A KEGG organism pathway
Organism: Sulfonitrofixus jiaomeiensis (Prokaryotes > Bacteria > Campylobacterota > Sulfonitrofixus)
Derived from the reference map by orthology, which does not show that the pathway is active here.
Only part of this genome's gene assignments is listed here.

[Reactions]
- 1-Deoxy-D-xylulose 5-phosphate + Iminoglycine + Thiocarboxy-[sulfur-carrier protein] => 2-[(2R,5Z)-2-Carboxy-4-methylthiazol-5(2H)-ylidene]ethyl phosphate. 1-Deoxy-D-xylulose 5-phosphate + Iminoglycine + Thiocarboxy-[sulfur-carrier protein] <=> 2-[(2R,5Z)-2-Carboxy-4-methylthiazol-5(2H)-ylidene]ethyl phosphate + Sulfur-carrier protein + 2 H2O (R10247, EC 2.8.1.10). Catalysed by thiazole synthase: WCY20_00640.
- Aminoimidazole ribotide => 4-Amino-2-methyl-5-(phosphooxymethyl)pyrimidine. Aminoimidazole ribotide + S-Adenosyl-L-methionine <=> 4-Amino-2-methyl-5-(phosphooxymethyl)pyrimidine + 5'-Deoxyadenosine + L-Methionine + Formate + CO (R03472, EC 4.1.99.17). Catalysed by phosphomethylpyrimidine synthase: thiC (WCY20_04345).
- D-Glyceraldehyde 3-phosphate + Pyruvate => 1-Deoxy-D-xylulose 5-phosphate. Pyruvate + D-Glyceraldehyde 3-phosphate <=> 1-Deoxy-D-xylulose 5-phosphate + CO2 (R05636, EC 2.2.1.7). Catalysed by 1-deoxy-D-xylulose-5-phosphate synthase: dxs (WCY20_03020).
- [Enzyme]-cysteine + L-Cysteine => [Enzyme]-S-sulfanylcysteine. [Enzyme]-cysteine + L-Cysteine <=> [Enzyme]-S-sulfanylcysteine + L-Alanine (R07460, EC 2.8.1.7). Catalysed by cysteine desulfurase: WCY20_13465.

This pathway is Thiamine metabolism - Sulfonitrofixus jiaomeiensis.
KEGG pathway sji00730
Class: Metabolism > Metabolism of cofactors and vitamins
